Organism: Arabidopsis thaliana
Source: MapMan bin assignment (Mercator4 X4, Ensembl Plants 39)

Genes assigned to this bin (1):
- ATP5 (delta subunit of Mt ATP synthase)

MapMan bin: Cellular respiration > oxidative phosphorylation > ATP synthase complex > peripheral MF1 subcomplex > subunit delta/OSCP
Identifier: 2.4.6.2.4
Parent bin: Cellular respiration > oxidative phosphorylation > ATP synthase complex > peripheral MF1 subcomplex
